Organism: Streptomyces radiopugnans. Proteins placed by automatic annotation (unreviewed entries).

Member: D-alanine--D-alanine ligase (EC 6.3.2.4). Genes: ddl (SAMN05216481_11416, A0A1H9IGM5)
  2 D-alanine + ATP = D-alanyl-D-alanine + ADP + phosphate + H(+) [RHEA:11224]
Member: UDP-N-acetylmuramate dehydrogenase (EC 1.3.1.98). Genes: murB (SAMN05216481_109109, A0A1H9GN15)
  UDP-N-acetyl-alpha-D-muramate + NADP(+) = UDP-N-acetyl-3-O-(1-carboxyvinyl)-alpha-D-glucosamine + NADPH + H(+) [RHEA:12248]
Member: UDP-N-acetylmuramoyl-L-alanine--D-glutamate ligase (EC 6.3.2.9). Genes: murD (SAMN05216481_101740, A0A1H8ZVU2)
  UDP-N-acetyl-alpha-D-muramoyl-L-alanine + D-glutamate + ATP = UDP-N-acetyl-alpha-D-muramoyl-L-alanyl-D-glutamate + ADP + phosphate + H(+) [RHEA:16429]
Member: UDP-N-acetylglucosamine 1-carboxyvinyltransferase (EC 2.5.1.7). Genes: murA (SAMN05216481_10142, A0A1H8YU94)
  phosphoenolpyruvate + UDP-N-acetyl-alpha-D-glucosamine = UDP-N-acetyl-3-O-(1-carboxyvinyl)-alpha-D-glucosamine + phosphate [RHEA:18681]
Member: UDP-N-acetylmuramate--L-alanine ligase (EC 6.3.2.8). Genes: murC (SAMN05216481_108118, A0A1H9G6H6)
  UDP-N-acetyl-alpha-D-muramate + L-alanine + ATP = UDP-N-acetyl-alpha-D-muramoyl-L-alanine + ADP + phosphate + H(+) [RHEA:23372]
Member: UDP-N-acetylmuramoyl-L-alanyl-D-glutamate--2,6-diaminopimelate ligase (EC 6.3.2.13). Genes: murE (SAMN05216481_101737, A0A1H8ZVF9)
  UDP-N-acetyl-alpha-D-muramoyl-L-alanyl-D-glutamate + meso-2,6-diaminopimelate + ATP = UDP-N-acetyl-alpha-D-muramoyl-L-alanyl-gamma-D-glutamyl-meso-2,6-diaminopimelate + ADP + phosphate + H(+) [RHEA:23676]
Member: UDP-N-acetylmuramoyl-tripeptide--D-alanyl-D-alanine ligase (EC 6.3.2.10). Genes: murF (SAMN05216481_101738, A0A1H8ZVZ8)
  D-alanyl-D-alanine + UDP-N-acetyl-alpha-D-muramoyl-L-alanyl-gamma-D-glutamyl-meso-2,6-diaminopimelate + ATP = UDP-N-acetyl-alpha-D-muramoyl-L-alanyl-gamma-D-glutamyl-meso-2,6-diaminopimeloyl-D-alanyl-D-alanine + ADP + phosphate + H(+) [RHEA:28374]
Member: phospho-N-acetylmuramoyl-pentapeptide-transferase (EC 2.7.8.13). Genes: mraY (SAMN05216481_101739, A0A1H8ZVL1)
  UDP-N-acetyl-alpha-D-muramoyl-L-alanyl-gamma-D-glutamyl-meso-2,6-diaminopimeloyl-D-alanyl-D-alanine + di-trans,octa-cis-undecaprenyl phosphate = di-trans,octa-cis-undecaprenyl diphospho-N-acetyl-alpha-D-muramoyl-L-alanyl-D-glutamyl-meso-2,6-diaminopimeloyl-D-alanyl-D-alanine + UMP [RHEA:28386]
Member: undecaprenyldiphospho-muramoylpentapeptide beta-N-acetylglucosaminyltransferase (EC 2.4.1.227). Genes: murG (SAMN05216481_101742, A0A1H8ZW87)
  di-trans,octa-cis-undecaprenyl diphospho-N-acetyl-alpha-D-muramoyl-L-alanyl-D-glutamyl-meso-2,6-diaminopimeloyl-D-alanyl-D-alanine + UDP-N-acetyl-alpha-D-glucosamine = di-trans,octa-cis-undecaprenyl diphospho-[N-acetyl-alpha-D-glucosaminyl-(1->4)]-N-acetyl-alpha-D-muramoyl-L-alanyl-D-glutamyl-meso-2,6-diaminopimeloyl-D-alanyl-D-alanine + UDP + H(+) [RHEA:31227]
Member: lipid II isoglutaminyl synthase (glutamine-hydrolyzing) (EC 6.3.5.13); glutaminase (EC 3.5.1.2). Genes: gatD (SAMN05216481_104264, A0A1H9DSL8)
  beta-D-GlcNAc-(1->4)-Mur2Ac(oyl-L-Ala-gamma-D-Glu-L-Lys-D-Ala-D-Ala)-di-trans,octa-cis-undecaprenyl diphosphate + L-glutamine + ATP + H2O = beta-D-GlcNAc-(1->4)-Mur2Ac(oyl-L-Ala-D-isoglutaminyl-L-Lys-D-Ala-D-Ala)-di-trans,octa-cis-undecaprenyl diphosphate + L-glutamate + ADP + phosphate + H(+) [RHEA:57928]
  L-glutamine + H2O = L-glutamate + NH4(+) [RHEA:15889]
Member: lipid II isoglutaminyl synthase (glutamine-hydrolyzing) (EC 6.3.5.13). Genes: murT (SAMN05216481_104263, A0A1H9DSG1)
  beta-D-GlcNAc-(1->4)-Mur2Ac(oyl-L-Ala-gamma-D-Glu-L-Lys-D-Ala-D-Ala)-di-trans,octa-cis-undecaprenyl diphosphate + L-glutamine + ATP + H2O = beta-D-GlcNAc-(1->4)-Mur2Ac(oyl-L-Ala-D-isoglutaminyl-L-Lys-D-Ala-D-Ala)-di-trans,octa-cis-undecaprenyl diphosphate + L-glutamate + ADP + phosphate + H(+) [RHEA:57928]
  beta-D-GlcNAc-(1->4)-Mur2Ac(oyl-L-Ala-gamma-D-O-P-Glu-L-Lys-D-Ala-D-Ala)-di-trans,octa-cis-undecaprenyl diphosphate + NH4(+) = beta-D-GlcNAc-(1->4)-Mur2Ac(oyl-L-Ala-D-isoglutaminyl-L-Lys-D-Ala-D-Ala)-di-trans,octa-cis-undecaprenyl diphosphate + phosphate + H(+) [RHEA:57932]
  beta-D-GlcNAc-(1->4)-Mur2Ac(oyl-L-Ala-gamma-D-Glu-L-Lys-D-Ala-D-Ala)-di-trans,octa-cis-undecaprenyl diphosphate + ATP = beta-D-GlcNAc-(1->4)-Mur2Ac(oyl-L-Ala-gamma-D-O-P-Glu-L-Lys-D-Ala-D-Ala)-di-trans,octa-cis-undecaprenyl diphosphate + ADP [RHEA:59488]
Other members. Genes: SAMN05216481_101680 (A0A1H8ZS84), SAMN05216481_11289 (A0A1H9HXD1), SAMN05216481_112141 (A0A1H9HZX6)

Pathway: peptidoglycan biosynthesis (cell wall biogenesis) in Streptomyces radiopugnans.
